MapMan bin: Vesicle trafficking > endocytic trafficking > ESCRT-mediated sorting > ESCRT-I complex > component VPS37
Species: Manihot esculenta
Database: MapMan bin assignment (MapMan store resource 540)
Identifier: 22.3.1.1.3
Parent bin: Vesicle trafficking > endocytic trafficking > ESCRT-mediated sorting > ESCRT-I complex

Genes assigned to this bin (2):
- LOC110620105 (vacuolar protein-sorting-associated protein 37 homolog 1)
- manes.s048800
